EMBL GEMs Herbaspirillum chlorophenolicum CPW301: Reactions with no subsystem
Organism: Herbaspirillum chlorophenolicum CPW301
15 reactions and 13 genes.

- NAD+ + 1-Propanol ⇌ H+ + NADH + Propanal in the cytosol. Alcohol dehydrogenase (propanol) (EC 1.1.1.202), encoded by WP_050469906.1.
- Arsenate + Reduced thioredoxin → Arsenite + H2O + Oxidized thioredoxin in the cytosol. Arsenate reductase (thioredoxin) (EC 1.20.4.4), encoded by WP_050470506.1.
- O-Acetyl-L-serine + Thiosulfate → Acetate + S-Sulfo-L-cysteine in the cytosol. CYSS2 (EC 2.5.1.47), encoded by WP_050469461.1.
- (S)-3-Hydroxydodecanoyl-CoA ⇌ H2O + Trans Dodec 2 enoyl CoA in the cytosol. 3 hydroxyacyl CoA dehydratase  3 hydroxydodecanoyl CoA, encoded by WP_050467581.1.
- Reduced FMN + NADP+ → FMN + H+ + NADPH in the cytosol. NAD(P)H-flavin oxidoreductase (EC 1.5.1.39), encoded by WP_050470503.1.
- Glutaredoxin (oxidized) + 2 Reduced glutathione → Glutaredoxin (reduced) + Oxidized glutathione in the cytosol. Glutaredoxin reductase (EC 1.8.4.2), encoded by WP_050466641.1 or WP_050470308.1.
- Oxidized glutathione + 2 H2O ⇌ 2 Reduced glutathione + Hydrogen peroxide in the extracellular space. Glutathione peroxidase, encoded by WP_050469691.1.
- Acetoacetyl-CoA + H+ + NADH ⇌ NAD+ + S 3 Hydroxybutyryl CoA in the cytosol. 3 hydroxyacyl CoA dehydrogenase  acetoacetyl CoA, encoded by WP_050469984.1.
- S 3 Hydroxybutyryl CoA ⇌ Crotonoyl-CoA + H2O in the cytosol. 3 hydroxyacyl CoA dehydratase  3 hydroxybutanoyl CoA, encoded by WP_050467581.1.
- 3-Oxohexanoyl-CoA + CoA → Acetyl-CoA + Butanoyl-CoA in the cytosol. 3-ketoacyl-CoA thiolase (EC 2.3.1.9), encoded by WP_050467838.1.
- Acetoacetyl-CoA + Acetyl-CoA + H2O → CoA + H+ + Hydroxymethylglutaryl CoA in the cytosol. Hydroxymethylglutaryl CoA synthase (ir) (EC 2.3.3.10), no gene assigned.
- H2O + 2-Oxopent-4-enoate → 4-Hydroxy-2-oxopentanoate in the cytosol. OP4ENH3 (EC 4.2.1.80), encoded by WP_034303231.1.
- 4-Hydroxy-2-oxopentanoate → Acetaldehyde + Pyruvate in the cytosol. HOPNTAL3 (EC 4.1.3.39), encoded by WP_050469194.1.
- 3-Phospho-D-glycerate ⇌ D-Glycerate 2-phosphate in the cytosol. Phosphoglycerate mutase (EC 5.4.2.12), encoded by WP_050469739.1.
- 0.000215957 10-Formyltetrahydrofolate + 0.497466 L-Alanine + 0.000215957 S-Adenosyl-L-methionine + 0.286451 L-Arginine + 0.233442 L-Asparagine + 0.233442 L-Aspartate + 52.4155 ATP + 0.00504062 Calcium + 0.00504062 Chloride + 0.000557809 CoA + 9.68419e-05 Co2+ + 0.129292 CTP + 0.000686609 Cu2+ + 0.0886878 L-Cysteine + 0.0253397 DATP + 0.0261638 DCTP + 0.0261638 DGTP + 0.0253397 DTTP + 0.000215957 FAD + 0.00650293 Fe2+ + 0.00756142 Fe3+ + 0.254849 L-Glutamine + 0.254849 L-Glutamate + 0.59329 Glycine + 0.208303 GTP + 47.0666 H2O + 0.0917461 L-Histidine + 0.281354 L-Isoleucine + 0.189029 Potassium + 0.436303 L-Leucine + 0.332324 L-Lysine + 0.148832 L-Methionine + 0.00840103 Magnesium + 0.000215957 5,10-Methylenetetrahydrofolate + 0.000669178 Mn2+ + 9.68419e-05 Menaquinol 8 + 0.00177318 NAD+ + 0.000432883 NADP+ + 0.179414 L-Phenylalanine + 0.214074 L-Proline + 0.000215957 Pyridoxal 5'-phosphate + 0.000215957 Riboflavin + 0.208977 L-Serine + 0.004201 Sulfate + 0.000215957 5,6,7,8-Tetrahydrofolate + 0.000215957 Thiamine diphosphate + 0.245675 L-Threonine + 0.0550478 L-Tryptophan + 0.133541 L-Tyrosine + 0.0968419 Undecaprenyl-diphospho-N-acetylmuramoyl-(N-acetylglucosamine)-L-ala-D-glu-meso-2,6-diaminopimeloyl-D-ala-D-ala + 0.139553 UTP + 0.409798 L-Valine + 0.000330231 Zinc → 52.2462 ADP + 52.2462 H+ + 52.242 Phosphate + 0.749462 Diphosphate in the cytosol. Biomass reaction, no gene assigned.

Genes: WP_050469906.1, WP_050470506.1, WP_050469461.1, WP_050467581.1, WP_050470503.1, WP_050466641.1, WP_050470308.1, WP_050469691.1, WP_050469984.1, WP_050469194.1, WP_050467838.1, WP_034303231.1, WP_050469739.1